Organism: Ceratophyllum demersum
Source: MapMan bin assignment (PLAZA 5.0)

Genes assigned to this bin (1):
- CDE08G1297

MapMan bin: RNA biosynthesis > RNA polymerase III-dependent transcription > TFIIIc transcription factor complex > component TFC7/Tau55
Identifier: 15.4.4.5
Parent bin: RNA biosynthesis > RNA polymerase III-dependent transcription > TFIIIc transcription factor complex
